Organism: Zoogloeaceae bacteirum Par-f-2, genome GCA_003054515.1 (Betaproteobacteria); 4 of 12 orthologous groups of one pathway present.

- MenH, 2-succinyl-6-hydroxy-2,4-cyclohexadiene-1-carboxylate synthase (COG0596; EC 4.2.99.20): C3497_00720 (AVZ78150.1, 290 aa), C3497_04525 (AVZ78797.1, 269 aa), C3497_05160 (AVZ78894.1, 308 aa), C3497_06465 (AVZ79113.1, 248 aa), C3497_07890 (AVZ79366.1, 319 aa), C3497_07960 (AVZ79379.1, 268 aa)
- MenE/FadK, O-succinylbenzoic acid-CoA ligase (COG0318; EC 6.2.1.26): C3497_04020 (AVZ78705.1, 558 aa), C3497_06595 (AVZ79137.1, 550 aa), C3497_10370 (AVZ79796.1, 528 aa)
- FadM, 1,4-dihydroxy-2-naphthoyl-CoA hydrolase (COG0824; EC 3.1.2.28): C3497_00050 (AVZ78034.1, 139 aa), C3497_05235 (AVZ78909.1, 139 aa), C3497_14245 (AVZ80457.1, 142 aa)
- MenA, 1,4-dihydroxy-2-naphthoate polyprenyltransferase (COG1575; EC 2.5.1.74): C3497_01375 (AVZ78265.1, 328 aa)
Not found in this genome: MenF (COG1169), MenD (COG1165), MenC (COG1441), MenB (COG0447), MqnA (COG1427), Add (COG1816), MtnN (COG0775), MqnD (COG2107)

Pathway or system: Menaquinone biosynthesis.
